Organism: Thalassobaculum litoreum DSM 18839. Proteins placed by automatic annotation (unreviewed entries).

Sub-pathway: CoA from (R)-pantothenate
Step 1 of 5: pantothenate kinase (EC 2.7.1.33). Genes: coaX (SAMN05660686_00258, A0A8G2BEP8)
  (R)-pantothenate + ATP = (R)-4'-phosphopantothenate + ADP + H(+) [RHEA:16373]
Step 3 of 5: phosphopantothenoylcysteine decarboxylase (EC 4.1.1.36); phosphopantothenate--cysteine ligase (CTP) (EC 6.3.2.5). Genes: coaBC (SAMN05660686_01292, A0A8G2BFS7)
  N-[(R)-4-phosphopantothenoyl]-L-cysteine + H(+) = (R)-4'-phosphopantetheine + CO2 [RHEA:16793]
  (R)-4'-phosphopantothenate + L-cysteine + CTP = N-[(R)-4-phosphopantothenoyl]-L-cysteine + CMP + diphosphate + H(+) [RHEA:19397]
Step 4 of 5: pantetheine-phosphate adenylyltransferase (EC 2.7.7.3). Genes: coaD (SAMN05660686_00506, A0A8G2BED3)
  (R)-4'-phosphopantetheine + ATP + H(+) = 3'-dephospho-CoA + diphosphate [RHEA:19801]
Step 5 of 5: dephospho-CoA kinase (EC 2.7.1.24). Genes: coaE (SAMN05660686_02100, A0A8G2BHZ8)
  3'-dephospho-CoA + ATP = ADP + CoA + H(+) [RHEA:18245]

Pathway: coenzyme A biosynthesis (cofactor biosynthesis) in Thalassobaculum litoreum DSM 18839.
